GMP biosynthesis in Pedobacter antarcticus 4BY

Class: Purine metabolism. Proteins placed by automatic annotation (unreviewed entries).

Sub-pathway: GMP from XMP (L-Gln route)
Step 1 of 1: GMP synthase (glutamine-hydrolyzing) (EC 6.3.5.2). Genes: guaA (N180_16015, A0A081PLJ4)
  XMP + L-glutamine + ATP + H2O = GMP + L-glutamate + AMP + diphosphate + 2 H(+) [RHEA:11680]
